Organism: Alkalispirochaeta americana. Proteins placed by automatic annotation (unreviewed entries).

Sub-pathway: (S)-malate from fumarate
Step 1 of 1: fumarate hydratase (EC 4.2.1.2). Genes: fumC (SAMN05920897_11425, A0A1N6V954)
  (S)-malate = fumarate + H2O [RHEA:12460]

Sub-pathway: isocitrate from oxaloacetate
Step 1 of 2: citrate synthase (unknown stereospecificity) (EC 2.3.3.16); citrate (Si)-synthase (EC 2.3.3.1). Genes: SAMN05920897_106126 (A0A1N6RIP0)
  oxaloacetate + acetyl-CoA + H2O = citrate + CoA + H(+) [RHEA:16845]
Step 2 of 2: aconitate hydratase (EC 4.2.1.3); 2-methylisocitrate dehydratase (EC 4.2.1.99). Genes: SAMN05920897_10248 (A0A1N6NZ92)
  citrate = D-threo-isocitrate [RHEA:10336]
  (2S,3R)-3-hydroxybutane-1,2,3-tricarboxylate = 2-methyl-cis-aconitate + H2O [RHEA:17941]

Not placed at a step:
Other members. Genes: SAMN05920897_11482 (A0A1N6VDW3)

Pathway: tricarboxylic acid cycle (carbohydrate metabolism) in Alkalispirochaeta americana.
